Pathway: Two-component system - Thermobacillus composti
KEGG pathway tco02020
Organism: Thermobacillus composti (Prokaryotes > Bacteria > Bacilli > Thermobacillus)
Derived from the reference map by orthology, which does not show that the pathway is active here.
Class: Environmental Information Processing > Signal transduction

## Interactions and regulation (reference wiring, genes placed by orthology)
Orthophosphate is linked to Theco_1296 [phoR] (relation type not given).
Theco_1296 [phoR] activates Theco_1297 [phoB1]/Theco_2689 [phoB1] by phosphorylation.
Theco_3818 [degS] activates Theco_3817 [degU] by phosphorylation.
Bacitracin/Ramoplanin A2/Vancomycin is linked to Theco_0648 [liaS]/Theco_2703 [liaS] (relation type not given).
Theco_0648 [liaS]/Theco_2703 [liaS] activates Theco_0649 [liaR]/Theco_2702 [liaR] by phosphorylation.
Theco_0649 [liaR]/Theco_2702 [liaR] induces expression of Theco_0648 [liaS]/Theco_2703 [liaS] and Theco_0649 [liaR]/Theco_2702 [liaR].
Theco_0355 [desK] activates Theco_0354 [desR] by phosphorylation.
Oxygen is linked to Theco_1888 [resE] (relation type not given).
Theco_1888 [resE] activates Theco_1889 [resD] by phosphorylation.
Theco_1889 [resD] induces expression of Theco_0867 [COX15].
Theco_0141 [vicK] activates Theco_0142 [vicR] by phosphorylation.
Oxygen is linked to Theco_3251 [nreB] (relation type not given).
Theco_3251 [nreB] activates Theco_3252 [nreC] by phosphorylation.
Theco_3252 [nreC] induces expression of Theco_3253 [nreA], Theco_3251 [nreB] and Theco_3252 [nreC].
Bacitracin is linked to the complex of Theco_3413 [braE] + Theco_3412 [braD] (relation type not given).
The complex of Theco_2081 [cheA] + Theco_0614 [mcp] group (Theco_0614 [mcp], Theco_0832 [mcp], Theco_0876 [mcp], Theco_1321 [mcp], Theco_1777 [mcp], Theco_2481 [mcp]) + Theco_2080 [cheW] activates Theco_0716 [cheY]/Theco_2091 [cheY] and Theco_2082 [cheB] by phosphorylation.
Theco_2082 [cheB] inhibits Theco_0614 [mcp] group by demethylation.
Theco_1850 [cheR] activates Theco_0614 [mcp] group by methylation.
Theco_1730 [arlS] activates Theco_1731 [arlR] by phosphorylation.
Theco_0448 [nisK] activates Theco_0447 [nisR] by phosphorylation.
Theco_0447 [nisR] induces expression of Theco_0448 [nisK], Theco_0447 [nisR], Theco_0444 [nisF], Theco_0445 [nisE] and Theco_0446 [nisG].
Theco_1304 [kinB] activates Theco_3541 [spo0F] by phosphorylation.
Theco_3541 [spo0F] activates Theco_2534 [spo0B] by phosphorylation.
Theco_2534 [spo0B] activates Theco_1962 [spo0A] by phosphorylation.
Theco_3283 [kinE]/Theco_3604 [kinE] activates Theco_3541 [spo0F] and Theco_1962 [spo0A] by phosphorylation.
Theco_0022 [yesM] group (Theco_0022 [yesM], Theco_0058 [yesM], Theco_0374 [yesM], Theco_0404 [yesM], Theco_0435 [yesM], Theco_0456 [yesM], Theco_0485 [yesM], Theco_0627 [yesM], Theco_0637 [yesM], Theco_0657 [yesM], Theco_0854 [yesM], Theco_0994 [yesM], Theco_1184 [yesM], Theco_1232 [yesM], Theco_1254 [yesM], Theco_1281 [yesM], Theco_1360 [yesM], Theco_1367 [yesM], Theco_1519 [yesM], Theco_1540 [yesM], Theco_1621 [yesM], Theco_1656 [yesM], Theco_2468 [yesM], Theco_2827 [yesM], Theco_2850 [yesM], Theco_2951 [yesM], Theco_2998 [yesM], Theco_3110 [yesM], Theco_3225 [yesM], Theco_3265 [yesM], Theco_3337 [yesM], Theco_3345 [yesM], Theco_3361 [yesM], Theco_3382 [yesM]) activates Theco_0023 [yesN] group (Theco_0023 [yesN], Theco_0057 [yesN], Theco_0375 [yesN], Theco_0405 [yesN], Theco_0436 [yesN], Theco_0486 [yesN], Theco_0626 [yesN], Theco_0638 [yesN], Theco_0658 [yesN], Theco_0855 [yesN], Theco_0995 [yesN], Theco_1255 [yesN], Theco_1282 [yesN], Theco_1366 [yesN], Theco_1368 [yesN], Theco_1520 [yesN], Theco_1541 [yesN], Theco_1622 [yesN], Theco_1655 [yesN], Theco_2470 [yesN], Theco_2779 [yesN], Theco_2826 [yesN], Theco_2849 [yesN], Theco_2950 [yesN], Theco_2997 [yesN], Theco_3111 [yesN], Theco_3264 [yesN], Theco_3336 [yesN], Theco_3346 [yesN], Theco_3360 [yesN], Theco_3381 [yesN]) by phosphorylation.
Theco_0152 [flgM] inhibits Theco_2076 [fliA].
Theco_3413 [braE] activates Theco_3411 [braS].
Theco_3411 [braS] activates Theco_3410 [braR] by phosphorylation.
Theco_3410 [braR] induces expression of Theco_3412 [braD] and Theco_3413 [braE].

## Genes
Theco_1296: PAS domain S-box [K07636; EC 2.7.13.3]
Theco_1297: response regulator with CheY-like receiver domain and winged-helix DNA-binding domain [K07658]
Theco_2689: response regulator with CheY-like receiver domain and winged-helix DNA-binding domain [K07658]
Theco_1324: phosphate binding protein [K02040]
Theco_0136: trypsin-like serine protease with C-terminal PDZ domain [K04771; EC 3.4.21.107]
Theco_0625: trypsin-like serine protease with C-terminal PDZ domain [K04771; EC 3.4.21.107]
Theco_2700: trypsin-like serine protease with C-terminal PDZ domain [K04771; EC 3.4.21.107]
Theco_0159: flagellin/flagellar hook associated protein [K02406]
Theco_2076: RNA polymerase sigma factor, FliA/WhiG family [K02405]
Theco_3602: flagellar motor component [K02556]
Theco_3635: hypothetical protein [K07793]
Theco_3634: Tripartite tricarboxylate transporter TctB family [K07794]
Theco_3636: hypothetical protein [K07795]
Theco_1888: signal transduction histidine kinase [K07651; EC 2.7.13.3]
Theco_1889: response regulator with CheY-like receiver domain and winged-helix DNA-binding domain [K07775]
Theco_0867: uncharacterized protein required for cytochrome oxidase assembly [K02259; EC 1.17.99.9]
Theco_0141: PAS domain S-box [K07652; EC 2.7.13.3]
Theco_0142: response regulator with CheY-like receiver domain and winged-helix DNA-binding domain [K07668]
Theco_2699: response regulator with CheY-like receiver domain and winged-helix DNA-binding domain [K07669]
Theco_3759: chromosomal replication initiator protein DnaA [K02313]
Theco_3413: ABC-type antimicrobial peptide transport system, permease component [K19084]
Theco_3412: ABC-type antimicrobial peptide transport system, ATPase component [K19083]
Theco_3411: signal transduction histidine kinase [K19081; EC 2.7.13.3]
Theco_3410: response regulator with CheY-like receiver domain and winged-helix DNA-binding domain [K19082]
Theco_3426: signal transduction histidine kinase [K14982; EC 2.7.13.3]
Theco_1730: signal transduction histidine kinase [K18940; EC 2.7.13.3]
Theco_1731: response regulator with CheY-like receiver domain and winged-helix DNA-binding domain [K18941]
Theco_0448: signal transduction histidine kinase [K20487; EC 2.7.13.3]
Theco_0447: response regulator with CheY-like receiver domain and winged-helix DNA-binding domain [K20488]
Theco_0444: gallidermin-class lantibiotic protection ABC transporter, ATP-binding subunit [K20490]
Theco_0445: lantibiotic protection ABC transporter permease subunit, MutE/EpiE family [K20491]
Theco_0446: lantibiotic protection ABC transporter permease subunit, MutG family [K20492]
Theco_1304: histidine kinase [K07697; EC 2.7.13.3]
Theco_3283: signal transduction histidine kinase [K13533; EC 2.7.13.3]
Theco_3604: PAS domain S-box [K13533; EC 2.7.13.3]
Theco_3541: response regulator with CheY-like receiver, AAA-type ATPase, and DNA-binding domains [K02490]
Theco_2534: hypothetical protein [K06375; EC 2.7.-.-]
Theco_1962: sporulation transcription factor Spo0A [K07699]
Theco_1483: malic enzyme [K00027; EC 1.1.1.38]
Theco_0479: post-translational modification of quorum-sensing peptide protein [K07813]
Theco_1319: post-translational modification of quorum-sensing peptide protein [K07813]
Theco_2251: post-translational modification of quorum-sensing peptide protein [K07813]
Theco_0158: carbon storage regulator CsrA [K03563]
Theco_3818: histidine kinase [K07777; EC 2.7.13.3]
Theco_3817: response regulator containing a CheY-like receiver domain and an HTH DNA-binding domain [K07692]
Theco_0355: signal transduction histidine kinase [K07778; EC 2.7.13.3]
Theco_0354: response regulator containing a CheY-like receiver domain and an HTH DNA-binding domain [K07693]
Theco_0648: signal transduction histidine kinase [K11617; EC 2.7.13.3]
Theco_2703: signal transduction histidine kinase [K11617; EC 2.7.13.3]
Theco_0649: response regulator containing a CheY-like receiver domain and an HTH DNA-binding domain [K11618]
Theco_2702: response regulator containing a CheY-like receiver domain and an HTH DNA-binding domain [K11618]
Theco_2704: putative membrane protein (DUF2154) [K11622]
Theco_3251: PAS domain S-box [K07683; EC 2.7.13.3]
Theco_3252: response regulator containing a CheY-like receiver domain and an HTH DNA-binding domain [K07696]
Theco_3253: hypothetical protein [K10851]
Theco_0603: hypothetical protein [K02651]
Theco_0600: Flp pilus assembly protein, ATPase CpaF [K02283; EC 7.4.2.8]
Theco_2926: Flp pilus assembly protein, ATPase CpaF [K02283; EC 7.4.2.8]
Theco_4027: Flp pilus assembly protein, ATPase CpaF [K02283; EC 7.4.2.8]
Theco_0601: Flp pilus assembly protein TadB [K12510]
Theco_0602: Flp pilus assembly protein TadB [K12511]
Theco_1749: glutamine synthetase, type I [K01915; EC 6.3.1.2]
Theco_2692: glutamine synthetase, type I [K01915; EC 6.3.1.2]
Theco_0414: acetyl-CoA acetyltransferase [K00626; EC 2.3.1.9]
Theco_3877: prepilin-type N-terminal cleavage/methylation domain-containing protein [K02650]
Theco_1850: methylase of chemotaxis methyl-accepting protein [K00575; EC 2.1.1.80]
Theco_0614: methyl-accepting chemotaxis protein [K03406]
Theco_0832: methyl-accepting chemotaxis protein [K03406]
Theco_0876: methyl-accepting chemotaxis protein [K03406]
Theco_1321: methyl-accepting chemotaxis protein [K03406]
Theco_1777: methyl-accepting chemotaxis protein [K03406]
Theco_2481: methyl-accepting chemotaxis protein [K03406]
Theco_2080: chemotaxis signal transduction protein [K03408]
Theco_2081: chemotaxis protein histidine kinase-like protein [K03407; EC 2.7.13.3]
Theco_0716: response regulator with CheY-like receiver, AAA-type ATPase, and DNA-binding domains [K03413]
Theco_2091: response regulator with CheY-like receiver, AAA-type ATPase, and DNA-binding domains [K03413]
Theco_2082: chemotaxis response regulator containing a CheY-like receiver domain and a methylesterase domain [K03412; EC 3.1.1.61, 3.5.1.44]
Theco_3143: cAMP-binding protein [K10914]
Theco_0022: HAMP domain-containing protein,histidine kinase [K07718; EC 2.7.13.3]
Theco_0058: HAMP domain-containing protein,histidine kinase [K07718; EC 2.7.13.3]
Theco_0374: putative signal transduction protein with a C-terminal ATPase domain [K07718; EC 2.7.13.3]
Theco_0404: HAMP domain-containing protein,histidine kinase [K07718; EC 2.7.13.3]
Theco_0435: HAMP domain-containing protein,histidine kinase [K07718; EC 2.7.13.3]
Theco_0456: HAMP domain-containing protein,histidine kinase [K07718; EC 2.7.13.3]
Theco_0485: putative signal transduction protein with a C-terminal ATPase domain [K07718; EC 2.7.13.3]
Theco_0627: HAMP domain-containing protein,histidine kinase [K07718; EC 2.7.13.3]
Theco_0637: HAMP domain-containing protein,histidine kinase [K07718; EC 2.7.13.3]
Theco_0657: histidine kinase [K07718; EC 2.7.13.3]
Theco_0854: putative signal transduction protein with a C-terminal ATPase domain [K07718; EC 2.7.13.3]
Theco_0994: HAMP domain-containing protein,histidine kinase,cache domain-containing protein [K07718; EC 2.7.13.3]
Theco_1184: HAMP domain-containing protein,histidine kinase [K07718; EC 2.7.13.3]
Theco_1232: HAMP domain-containing protein,histidine kinase,cache domain-containing protein [K07718; EC 2.7.13.3]
Theco_1254: HAMP domain-containing protein,histidine kinase [K07718; EC 2.7.13.3]
Theco_1281: HAMP domain-containing protein,histidine kinase [K07718; EC 2.7.13.3]
Theco_1360: HAMP domain-containing protein,histidine kinase [K07718; EC 2.7.13.3]
Theco_1367: putative signal transduction protein with a C-terminal ATPase domain [K07718; EC 2.7.13.3]
Theco_1519: putative signal transduction protein with a C-terminal ATPase domain [K07718; EC 2.7.13.3]
Theco_1540: HAMP domain-containing protein,histidine kinase [K07718; EC 2.7.13.3]
Theco_1621: putative signal transduction protein with a C-terminal ATPase domain [K07718; EC 2.7.13.3]
Theco_1656: HAMP domain-containing protein,histidine kinase [K07718; EC 2.7.13.3]
Theco_2468: HAMP domain-containing protein,histidine kinase [K07718; EC 2.7.13.3]
Theco_2827: histidine kinase [K07718; EC 2.7.13.3]
Theco_2850: HAMP domain-containing protein,histidine kinase [K07718; EC 2.7.13.3]
Theco_2951: HAMP domain-containing protein,histidine kinase [K07718; EC 2.7.13.3]
Theco_2998: putative signal transduction protein with a C-terminal ATPase domain [K07718; EC 2.7.13.3]
Theco_3110: HAMP domain-containing protein,histidine kinase [K07718; EC 2.7.13.3]
Theco_3225: putative signal transduction protein with a C-terminal ATPase domain [K07718; EC 2.7.13.3]
Theco_3265: putative signal transduction protein with a C-terminal ATPase domain [K07718; EC 2.7.13.3]
Theco_3337: histidine kinase [K07718; EC 2.7.13.3]
Theco_3345: putative signal transduction protein with a C-terminal ATPase domain [K07718; EC 2.7.13.3]
Theco_3361: HAMP domain-containing protein,histidine kinase [K07718; EC 2.7.13.3]
Theco_3382: putative signal transduction protein with a C-terminal ATPase domain [K07718; EC 2.7.13.3]
Theco_0023: response regulator containing CheY-like receiver domain and AraC-type DNA-binding domain [K07720]
Theco_0057: response regulator containing CheY-like receiver domain and AraC-type DNA-binding domain [K07720]
Theco_0375: response regulator containing CheY-like receiver domain and AraC-type DNA-binding domain [K07720]
Theco_0405: response regulator containing CheY-like receiver domain and AraC-type DNA-binding domain [K07720]
Theco_0436: response regulator containing CheY-like receiver domain and AraC-type DNA-binding domain [K07720]
Theco_0486: response regulator containing CheY-like receiver domain and AraC-type DNA-binding domain [K07720]
Theco_0626: response regulator containing CheY-like receiver domain and AraC-type DNA-binding domain [K07720]
Theco_0638: response regulator containing CheY-like receiver domain and AraC-type DNA-binding domain [K07720]
Theco_0658: response regulator containing CheY-like receiver domain and AraC-type DNA-binding domain [K07720]
Theco_0855: response regulator containing CheY-like receiver domain and AraC-type DNA-binding domain [K07720]
Theco_0995: response regulator containing CheY-like receiver domain and AraC-type DNA-binding domain [K07720]
Theco_1255: response regulator containing CheY-like receiver domain and AraC-type DNA-binding domain [K07720]
Theco_1282: response regulator containing CheY-like receiver domain and AraC-type DNA-binding domain [K07720]
Theco_1366: response regulator containing CheY-like receiver domain and AraC-type DNA-binding domain [K07720]
Theco_1368: response regulator containing CheY-like receiver domain and AraC-type DNA-binding domain [K07720]
Theco_1520: response regulator containing CheY-like receiver domain and AraC-type DNA-binding domain [K07720]
Theco_1541: response regulator containing CheY-like receiver domain and AraC-type DNA-binding domain [K07720]
Theco_1622: response regulator containing CheY-like receiver domain and AraC-type DNA-binding domain [K07720]
Theco_1655: response regulator containing CheY-like receiver domain and AraC-type DNA-binding domain [K07720]
Theco_2470: response regulator containing CheY-like receiver domain and AraC-type DNA-binding domain [K07720]
Theco_2779: response regulator containing CheY-like receiver domain and AraC-type DNA-binding domain [K07720]
Theco_2826: response regulator containing CheY-like receiver domain and AraC-type DNA-binding domain [K07720]
Theco_2849: response regulator containing CheY-like receiver domain and AraC-type DNA-binding domain [K07720]
Theco_2950: response regulator containing CheY-like receiver domain and AraC-type DNA-binding domain [K07720]
Theco_2997: response regulator containing CheY-like receiver domain and AraC-type DNA-binding domain [K07720]
Theco_3111: response regulator containing CheY-like receiver domain and AraC-type DNA-binding domain [K07720]
Theco_3264: response regulator containing CheY-like receiver domain and AraC-type DNA-binding domain [K07720]
Theco_3336: response regulator containing CheY-like receiver domain and AraC-type DNA-binding domain [K07720]
Theco_3346: response regulator containing CheY-like receiver domain and AraC-type DNA-binding domain [K07720]
Theco_3360: response regulator containing CheY-like receiver domain and AraC-type DNA-binding domain [K07720]
Theco_3381: response regulator containing CheY-like receiver domain and AraC-type DNA-binding domain [K07720]
Theco_0896: cytochrome bd-type quinol oxidase, subunit 1 [K00425; EC 7.1.1.7]
Theco_2892: cytochrome bd-type quinol oxidase, subunit 1 [K00425; EC 7.1.1.7]
Theco_0895: cytochrome d oxidase cyd, subunit II [K00426; EC 7.1.1.7]
Theco_2891: cytochrome d oxidase cyd, subunit II [K00426; EC 7.1.1.7]
Theco_1721: protein-tyrosine-phosphatase [K25307; EC 3.1.3.48]
Theco_1159: UDP-N-acetylglucosamine 2-epimerase [K01791; EC 5.1.3.14]
Theco_3868: UDP-N-acetylglucosamine 2-epimerase [K01791; EC 5.1.3.14]
Theco_0555: glycosyl hydrolase family 9 [K01179; EC 3.2.1.4]
Theco_0152: flagellar biosynthesis anti-sigma factor FlgM [K02398]
